GMP biosynthesis in Thauera linaloolentis 47Lol = DSM 12138

Class: Purine metabolism. Proteins placed by automatic annotation (unreviewed entries).

Sub-pathway: GMP from XMP (L-Gln route)
Step 1 of 1: GMP synthase (glutamine-hydrolyzing) (EC 6.3.5.2). Genes: guaA (C666_10535, N6Y7V6)
  XMP + L-glutamine + ATP + H2O = GMP + L-glutamate + AMP + diphosphate + 2 H(+) [RHEA:11680]
